One subsystem of EMBL GEMs Roseisalinus antarcticus CECT 7023, a genome-scale metabolic model of Roseisalinus antarcticus CECT 7023: 36 reactions and 33 genes.
The model file names no subsystems; reactions are grouped by the subsystem or pathway that their identifiers have in BiGG, VMH, KEGG or MetaCyc, so a group may be only a fragment of its pathway.

- N2-Acetyl-L-ornithine + H2O → Acetate + Ornithine in the cytosol. Acetylornithine deacetylase (EC 3.5.1.16), encoded by WP_085877086.1.
- Carbamoyl phosphate + Ornithine ⇌ L-Citrulline + H+ + Phosphate in the cytosol. Ornithine carbamoyltransferase (EC 2.1.3.3), encoded by WP_085880385.1.
- L-Aspartate + ATP + L-Citrulline → AMP + N(omega)-(L-Arginino)succinate + H+ + Diphosphate in the cytosol. Argininosuccinate synthase (EC 6.3.4.5), encoded by WP_085878028.1.
- N(omega)-(L-Arginino)succinate ⇌ L-Arginine + Fumarate in the cytosol. Argininosuccinate lyase (EC 4.3.2.1), encoded by WP_085877686.1.
- L-Arginine + Pyruvate ⇌ L-Alanine + 2-Oxoarginine in the cytosol. L Arginine pyruvate transaminase (EC 2.6.1.84), encoded by WP_085877053.1.
- H+ + 2-Oxoarginine → CO2 + 4-Guanidinobutanal in the cytosol. Oxoarginine decarboxylase (EC 4.1.1.75), encoded by WP_085879425.1.
- H2O + NAD+ + 4-Guanidinobutanal → 2 H+ + NADH + 4 Guanidinobutanoate in the cytosol. 4 Guanidinobutanoate (EC 1.2.1.54), no gene assigned.
- H2O + 4 Guanidinobutanoate → 4-Aminobutanoate + Urea in the cytosol. 4-Guanidinobutanoate amidinohydrolase (EC 3.5.3.7), encoded by WP_085878276.1.
- 4-Aminobutanoate + 2-Oxoglutarate → L-Glutamate + Succinic semialdehyde in the cytosol. 4-aminobutyrate transaminase (EC 2.6.1.19), encoded by WP_085880351.1 or WP_085880384.1.
- Acetyl-CoA + L-Glutamate → N-Acetyl-L-glutamate + CoA + H+ in the cytosol. N-acetylglutamate synthase (EC 2.3.1.1), encoded by WP_085878054.1.
- N-Acetyl-L-glutamate + ATP → N-Acetyl-L-glutamyl 5-phosphate + ADP in the cytosol. Acetylglutamate kinase (EC 2.7.2.8), encoded by WP_085880072.1 or WP_085880687.1.
- N-Acetyl-L-glutamate 5-semialdehyde + NADP+ + Phosphate ⇌ N-Acetyl-L-glutamyl 5-phosphate + H+ + NADPH in the cytosol. N-acetyl-g-glutamyl-phosphate reductase (EC 1.2.1.38), no gene assigned.
- N2-Acetyl-L-ornithine + 2-Oxoglutarate ⇌ N-Acetyl-L-glutamate 5-semialdehyde + L-Glutamate in the cytosol. Acetylornithine transaminase (EC 2.6.1.11), encoded by WP_085880384.1.
- N-Acetyl-L-glutamate 5-semialdehyde + H2O → Acetate + L-Glutamate 5-semialdehyde in the cytosol. N-acetylornithine deacetylase, encoded by WP_085877086.1.
- L-Glutamate 5-semialdehyde → 1-Pyrroline-5-carboxylate + H+ + H2O in the cytosol. L-glutamate 5-semialdehyde dehydratase (spontaneous), spontaneous (no gene).
- 1-Pyrroline-5-carboxylate + 2 H2O + NAD+ → L-Glutamate + H+ + NADH in the cytosol. 1-pyrroline-5-carboxylate dehydrogenase (EC 1.5.1.12), encoded by WP_085877877.1.
- ATP + L-Glutamate → ADP + L-Glutamate 5-phosphate in the cytosol. Glutamate 5-kinase (EC 2.7.2.11), encoded by WP_085879558.1.
- L-Glutamate 5-phosphate + H+ + NADPH → L-Glutamate 5-semialdehyde + NADP+ + Phosphate in the cytosol. Glutamate-5-semialdehyde dehydrogenase (EC 1.2.1.41), encoded by WP_085879559.1.
- 1-Pyrroline-5-carboxylate + 2 H+ + NADPH → NADP+ + L-Proline in the cytosol. Pyrroline-5-carboxylate reductase (EC 1.5.1.2), encoded by WP_085879152.1.
- FAD + L-Proline → 1-Pyrroline-5-carboxylate + FADH2 + H+ in the cytosol. Proline dehydrogenase (EC 1.5.99.8), encoded by WP_085877877.1.
- 1-Pyrroline-5-carboxylate + 2 H+ + NADH → NAD+ + L-Proline in the cytosol. Pyrroline-5-carboxylate reductase(nadh) (EC 1.5.99.8), encoded by WP_085878616.1 or WP_085879152.1.
- H2O + NAD+ + Succinic semialdehyde → 2 H+ + NADH + Succinate in the cytosol. Succinate-semialdehyde dehydrogenase (NAD) (EC 1.2.1.24), encoded by WP_085878214.1 or WP_085879426.1 or WP_085879674.1 or WP_085880556.1.
- H2O + NADP+ + Succinic semialdehyde → 2 H+ + NADPH + Succinate in the cytosol. Succinate-semialdehyde dehydrogenase (NADP) (EC 1.2.1.79), encoded by WP_085878214.1 or WP_085879674.1 or WP_085880556.1.
- L-Arginine + Succinyl-CoA → CoA + H+ + N2-Succinyl-L-arginine in the cytosol. Arginine succinyltransferase (EC 2.3.1.109), no gene assigned.
- 2 H+ + 2 H2O + N2-Succinyl-L-arginine → CO2 + 2 Ammonium + N2-Succinyl-L-ornithine in the cytosol. Succinylarginine dihydrolase (EC 3.5.3.23), encoded by WP_085880384.1.
- 2-Oxoglutarate + N2-Succinyl-L-ornithine → L-Glutamate + N2-Succinyl-L-glutamate 5-semialdehyde in the cytosol. Succinylornithine transaminase (EC 2.6.1.81), encoded by WP_085880384.1.
- H2O + NAD+ + N2-Succinyl-L-glutamate 5-semialdehyde → 2 H+ + NADH + N2-Succinyl-L-glutamate in the cytosol. Succinylglutamic semialdehyde dehydrogenase (EC 1.2.1.71), no gene assigned.
- H2O + N2-Succinyl-L-glutamate → L-Glutamate + Succinate in the cytosol. Succinylglutamate desuccinylase (EC 3.5.1.96), no gene assigned.
- Ornithine → Ammonium + L-Proline in the cytosol. Ornithine cyclodeaminase (EC 4.3.1.12), encoded by WP_085878569.1 or WP_085879522.1 or WP_085879592.1.
- H+ + Ornithine → CO2 + Putrescine in the cytosol. Ornithine Decarboxylase (EC 4.1.1.17), encoded by WP_085880802.1.
- 2-Oxoglutarate + Putrescine → 4-Aminobutanal + L-Glutamate in the cytosol. Putrescine Transaminase (EC 2.6.1.82), no gene assigned.
- 4-Aminobutanal + H2O + NAD+ → 4-Aminobutanoate + 2 H+ + NADH in the cytosol. Aminobutyraldehyde dehydrogenase (EC 1.2.1.3), encoded by WP_085878202.1.
- 2-Oxoglutarate + Ornithine → L-Glutamate + L-Glutamate 5-semialdehyde in the cytosol. Ornithine transaminase (EC 2.6.1.13), encoded by WP_085880384.1.
- Agmatine + H2O → Putrescine + Urea in the cytosol. Agmatinase (EC 3.5.3.11), encoded by WP_085877291.1 or WP_085877896.1.
- H2O + L-Prolinylglycine → Glycine + L-Proline in the cytosol. Aminopeptidase (pro-gly), encoded by WP_085877280.1 or WP_085878117.1 or WP_085878446.1.
- 2 ATP + L-Glutamine + H2O + Bicarbonate → 2 ADP + Carbamoyl phosphate + L-Glutamate + 2 H+ + Phosphate in the cytosol. Carbamoyl-phosphate synthase (glutamine-hydrolysing) (EC 6.3.5.5), encoded by WP_085877769.1 or WP_085879981.1 or (WP_085877769.1 and WP_085879981.1).

Genes: WP_085880351.1, WP_085880384.1, WP_085878202.1, WP_085880072.1, WP_085880687.1, WP_085878054.1, WP_085877086.1, WP_085877291.1, WP_085877896.1, WP_085877280.1, WP_085878117.1, WP_085878446.1, WP_085877686.1, WP_085878028.1, WP_085877053.1, WP_085877769.1, WP_085879981.1, WP_085879559.1, WP_085879558.1, WP_085878276.1, WP_085879425.1, WP_085880385.1, WP_085878569.1, WP_085879522.1, WP_085879592.1, WP_085880802.1, WP_085877877.1, WP_085879152.1, WP_085878616.1, WP_085878214.1, WP_085879426.1, WP_085879674.1, WP_085880556.1

Subsystem: Arginine and proline metabolism